L-cysteine biosynthesis in Camarhynchus parvulus

Class: Amino-acid biosynthesis. Proteins placed by automatic annotation (unreviewed entries).

Sub-pathway: L-cysteine from L-homocysteine and L-serine
Step 1 of 2: cystathionine beta-synthase (EC 4.2.1.22). Genes: ENSCPVG00000003056.2 (A0A8C3MD24), ENSCPVG00000002980.2 (A0A8C3Q533)
  L-homocysteine + L-serine = L,L-cystathionine + H2O [RHEA:10112]
